EMBL GEMs Streptomyces olivaceus NRRL B 3009: Redox Metabolism
Organism: Streptomyces olivaceus NRRL B 3009
5 reactions and 7 genes.
The model file names no subsystems; reactions are grouped by the subsystem or pathway that their identifiers have in BiGG, VMH, KEGG or MetaCyc, so a group may be only a fragment of its pathway.

reaction | equation | compartment | EC | gene rule | PMID
BMNMSHS | Mycothiol (reduced) + Bimane → 2 H+ + Bimane conjugated mycothiol (mtb) | cytosol | - | - | -
CIGAMS: Cys-1D-myo-inositol 2-deoxy-D-glucopyranoside synthase | ATP + L-Cysteine + 1D-myo-inositol 2-deoxy-D-glucopyranoside → AMP + 2 H+ + Diphosphate + Cys-1D-myo-inositol 2-deoxy-D-glucopyranoside | cytosol | - | WP_031041030.1 | -
FCOAH2: Formyl coa hydrolase | Formyl-CoA + H2O → CoA + Formate + H+ | cytosol | 3.1.2.10 | WP_031030132.1 | -
PRDX: Peroxidase (multiple substrates) | Hydrogen peroxide + Methanol → Formaldehyde + 2 H2O | cytosol | 1.11.1.7 | WP_031031420.1 | -
ALDD1: Aldehyde dehydrogenase  formaldehyde  NAD | Formaldehyde + H2O + NAD+ → Formate + 2 H+ + NADH | cytosol | 1.2.1.46 | FYC74_RS02055 [WP_031031856_1] or WP_031033628.1 or WP_031047355.1 or WP_052410997.1 | -

Genes: FYC74_RS02055, WP_031033628.1, WP_031047355.1, WP_052410997.1, WP_031041030.1, WP_031030132.1, WP_031031420.1